Mycolic acid biosynthesis - Psychrobacillus sp. AK 1817
KEGG pathway psyh00074
Organism: Psychrobacillus sp. AK 1817 (Prokaryotes > Bacteria > Bacilli > Psychrobacillus)
Genes are placed on KEGG's reference pathway by orthology. The organism may not use every step.
Class: Metabolism > Lipid metabolism

Mycolic acids are alpha-alkyl, beta-hydroxy long-chain fatty acids, which are essential components of the cell walls of mycobacteria and related bacteria such as Nocardia and Rhodococcus. The structures of mycolic acids are composed of a meromycolic chain and an alpha-branch. Functional groups and carbon chain lengths vary depending on the genus, species and strain levels of bacteria. Corynebacteria also synthesize mycolic acids, called corynomycolic acids, which are shorter and less modified than mycobacterial mycolic acids. In mycobacteria, the biosynthetic pathway starts with de novo synthesis and elongation of fatty acids by FAS I and FAS II, respectively. FAS II products undergo further elongation, desaturation and modification to produce meromycolic acids, while carboxylation of very-long-chain acyl-CoA further elongated by FAS I yields carboxyacyl-CoA (alpha-branch). Mycolic beta-ketoester formed by condensation of the activated meromycolic chain and the carboxylated acyl chain, upon reduction, leads to the mature mycolate, TMM (trehalose monomycolate). Mycolyltransferase (Ag85) then catalyzes the transfer of a mycolate from TMM to the cell wall arabinogalactan and to other TMMs to form mAGP and TDM (trehalose dimycolate), respectively.

Reactions:
  Malonyl-CoA + Acyl-carrier protein => Malonyl-[acyl-carrier protein]. Malonyl-CoA + Acyl-carrier protein <=> CoA + Malonyl-[acyl-carrier protein] (R01626, EC 2.3.1.39). Catalysed by [acyl-carrier-protein] S-malonyltransferase: fabD (D0S48_05640).
  Apo-[acyl-carrier protein] => Acyl-carrier protein. CoA + Apo-[acyl-carrier protein] <=> Adenosine 3',5'-bisphosphate + Acyl-carrier protein (R01625, EC 2.7.8.7). Catalysed by holo-[acyl-carrier protein] synthase: D0S48_15220.
